Clusters of the STRING functional association network
Organism: Caballeronia sordidicola

Mixed, incl. Nucleotidyl transferase, and CoA-binding domain: DFH23_01766; GCA_000729995_00209; GCA_000729995_00215; DFH23_04707; DFH23_04706; DFH23_04704; GCA_000729995_05960; DFH23_00866; DFH23_00850; gmd; DFH23_00838; DFH23_00839; DFH23_00843
CoA-binding domain, and Nucleotidyl transferase: GCA_000729995_00209; GCA_000729995_00215; DFH23_04707; DFH23_00866; gmd; DFH23_00838; DFH23_00839
Mixed, incl. Polysaccharide biosynthesis protein, and Gram-negative-bacterium-type cell wall: GCA_000729995_00164; DFH23_02546; GCA_000729995_05334; DFH23_00888; DFH23_02951
Mixed, incl. Translation release factor activity, and RNA helicase activity: DFH23_04110; thrS; rhlE; DFH23_03445; DFH23_07743; prfC; DFH23_00229; DFH23_04146; DFH23_03024; rlmE; rnc; DFH23_02959; DFH23_02910; prfB
Polyketide sugar unit biosynthesis, and Glycosyltransferase like family 2: GCA_000729995_00204; GCA_000729995_00205; GCA_000729995_00206; GCA_000729995_00207; GCA_000729995_00208; DFH23_01347; DFH23_00858; GCA_000729995_06562; GCA_000729995_06563; GCA_000729995_06564; GCA_000729995_06565; GCA_000729995_06566; DFH23_09229; DFH23_09228; DFH23_09227; DFH23_00791; DFH23_00840
Polyketide sugar unit biosynthesis: GCA_000729995_00204; GCA_000729995_00205; GCA_000729995_00206; GCA_000729995_00207; GCA_000729995_00208; DFH23_01347; DFH23_09229; DFH23_09228; DFH23_09227; DFH23_00791
16S rRNA methyltransferase RsmB/F, and RNA helicase activity: DFH23_04110; DFH23_03445; DFH23_04146; rlmE; DFH23_02959
Polyketide sugar unit biosynthesis: GCA_000729995_00205; GCA_000729995_00206; GCA_000729995_00207; GCA_000729995_00208; DFH23_01347
Glycosyltransferase like family 2, and ABC-2 type transporter: GCA_000729995_06562; GCA_000729995_06563; GCA_000729995_06564; GCA_000729995_06565; GCA_000729995_06566
Mixed, incl. Polysaccharide pyruvyl transferase, and Blockage of phagosome acidification: DFH23_04705; DFH23_04703; DFH23_04702; DFH23_04701; DFH23_04700
Glycosyl transferase 4-like, and Polysaccharide deacetylase: DFH23_07554; DFH23_07553; DFH23_04950; DFH23_02953; DFH23_02952
Starch and sucrose metabolism, and Glycosyl transferases group 1: DFH23_01761; DFH23_01747; DFH23_01746; DFH23_03970; DFH23_03966; DFH23_02207; DFH23_02206; DFH23_03499; DFH23_07616; GCA_000729995_04384; DFH23_03036; DFH23_02970; GCA_000729995_05543; glgC; glgA; GCA_000729995_05603; DFH23_00897; glgA-2; glgE; DFH23_04794; glgB; DFH23_04789; DFH23_04790; DFH23_04791; DFH23_04792; GCA_000729995_06637; DFH23_09948; DFH23_01175; DFH23_01174; DFH23_06807; DFH23_02612; DFH23_05002
Mixed, incl. Alpha amylase, catalytic domain, and UDP-glucosyltransferase activity: DFH23_03966; DFH23_02207; DFH23_02206; DFH23_02970; GCA_000729995_05543; glgC; glgA; DFH23_00897; glgA-2; glgE; DFH23_04794; glgB; DFH23_04789; DFH23_04790; DFH23_04791; DFH23_04792; GCA_000729995_06637; DFH23_01175; DFH23_01174; DFH23_06807; DFH23_02612; DFH23_05002
Mixed, incl. Alpha amylase, catalytic domain, and UDP-glucosyltransferase activity: DFH23_02207; DFH23_02970; GCA_000729995_05543; glgC; glgA; glgA-2; glgE; DFH23_04794; glgB; DFH23_04789; DFH23_04790; DFH23_04791; DFH23_04792; DFH23_01175; DFH23_01174; DFH23_06807; DFH23_02612
Alpha amylase, catalytic domain, and Glycogen biosynthesis: glgC; glgA; glgA-2; glgE; DFH23_04794; glgB; DFH23_04789; DFH23_04790; DFH23_04791; DFH23_04792; DFH23_06807; DFH23_02612
Alpha amylase, catalytic domain, and 4-alpha-glucanotransferase activity: glgE; DFH23_04794; DFH23_04789; DFH23_04790; DFH23_04791; DFH23_04792
Glycogen metabolic process: glgC; glgA; glgB; DFH23_06807; DFH23_02612
Trehalose biosynthetic process, and Glycosyl hydrolases family 15: DFH23_02207; DFH23_02970; GCA_000729995_05543; DFH23_01175; DFH23_01174
Haloacid dehalogenase-like hydrolase, and Haloacid dehalogenase-like hydrolase: DFH23_03499; DFH23_07616; GCA_000729995_04384; GCA_000729995_05603; DFH23_09948
Lipopolysaccharide biosynthesis, and Lipid A biosynthetic process: DFH23_01788; DFH23_01787; DFH23_01786; DFH23_01785; GCA_000729995_00217; GCA_000729995_00218; GCA_000729995_00219; GCA_000729995_00220; DFH23_04071; DFH23_03929; DFH23_05060; DFH23_03802; DFH23_03803; DFH23_02295; DFH23_03605; DFH23_03544; DFH23_02544; DFH23_02545; DFH23_02547; DFH23_02548; DFH23_02549; DFH23_02550; DFH23_02552; lpxC; DFH23_01041; hldD; DFH23_01039; DFH23_01038; lapB; DFH23_01036; kdsB; lpxK; DFH23_00894; DFH23_00896; GCA_000729995_06567; GCA_000729995_06568; DFH23_02955; DFH23_02954; kdsA; lpxH; lpxD; lpxA; lpxB
Lipopolysaccharide biosynthesis: GCA_000729995_00217; GCA_000729995_00218; GCA_000729995_00219; GCA_000729995_00220; DFH23_04071; DFH23_03929; DFH23_05060; DFH23_03802; DFH23_03803; DFH23_02295; DFH23_03605; DFH23_03544; lpxC; DFH23_01041; hldD; DFH23_01039; DFH23_01038; lapB; DFH23_01036; kdsB; lpxK; DFH23_00894; DFH23_00896; GCA_000729995_06567; GCA_000729995_06568; DFH23_02955; DFH23_02954; kdsA; lpxH; lpxD; lpxA; lpxB
Lipopolysaccharide biosynthesis: GCA_000729995_00217; GCA_000729995_00218; GCA_000729995_00219; GCA_000729995_00220; DFH23_04071; DFH23_03929; DFH23_05060; DFH23_03802; DFH23_03803; DFH23_02295; DFH23_03605; DFH23_03544; lpxC; kdsB; lpxK; DFH23_00894; DFH23_00896; GCA_000729995_06567; GCA_000729995_06568; DFH23_02955; DFH23_02954; kdsA; lpxH; lpxD; lpxA; lpxB
Mixed, incl. Lipid A biosynthesis, and Lipopolysaccharide biosynthesis: GCA_000729995_00217; GCA_000729995_00218; GCA_000729995_00219; GCA_000729995_00220; DFH23_03802; DFH23_03803; lpxC; kdsB; lpxK; DFH23_00896; kdsA; lpxD; lpxA; lpxB
Translation release factor activity, codon specific, and mRNA processing: DFH23_07743; prfC; DFH23_00229; rnc; prfB
Lipid A biosynthesis, and Lipopolysaccharide biosynthesis: lpxC; kdsB; lpxK; DFH23_00896; lpxD; lpxA; lpxB
Mixed, incl. Heptose 7-phosphate kinase activity, and ADP-glyceromanno-heptose 6-epimerase activity: DFH23_03929; DFH23_02295; DFH23_03605; GCA_000729995_06567; GCA_000729995_06568
Mixed, incl. UDP-glucuronate metabolic process, and Heptose 7-phosphate kinase activity: DFH23_01041; hldD; DFH23_01039; DFH23_01038; lapB; DFH23_01036
Mixed, incl. Mannosylation, and Lipid A biosynthetic process: DFH23_01788; DFH23_01787; DFH23_01786; DFH23_01785; DFH23_02544; DFH23_02545; DFH23_02547; DFH23_02548; DFH23_02549; DFH23_02550; DFH23_02552
Lipid A biosynthetic process, and charged-tRNA amino acid modification: DFH23_02544; DFH23_02545; DFH23_02547; DFH23_02548; DFH23_02549; DFH23_02550
Mixed, incl. O-Antigen ligase, and mRNA catabolic process: GCA_000729995_00196; GCA_000729995_00197; DFH23_06564; DFH23_06563; DFH23_02949
Mixed, incl. Glucosidase activity, and Protein of unknown function (DUF445): GCA_000729995_01029; GCA_000729995_01030; DFH23_05163; DFH23_05164; DFH23_05165; DFH23_05166
Mixed, incl. Glycerophospholipid metabolism, and Glycerol metabolic process: GCA_000729995_00414; GCA_000729995_00415; GCA_000729995_00422; GCA_000729995_00423; GCA_000729995_00425; DFH23_04123; DFH23_04122; DFH23_04121; DFH23_04085; aqpZ; thiL; DFH23_03651; clsB; GCA_000729995_01295; DFH23_08629; GCA_000729995_01676; DFH23_09005; DFH23_09006; DFH23_09127; DFH23_09139; glpK; uppP; DFH23_03606; DFH23_03589; DFH23_03497; GCA_000729995_03437; DFH23_07953; DFH23_07900; DFH23_07877; DFH23_07876; DFH23_01279; DFH23_01280; DFH23_01281; psd; DFH23_01291; GCA_000729995_04556; GCA_000729995_04776; DFH23_04974; DFH23_04975; plsY; GCA_000729995_05351; aqpZ-2; DFH23_00132; GCA_000729995_06530; DFH23_00790; DFH23_10079; GCA_000729995_07251; uppP-2; DFH23_01207; DFH23_01149; DFH23_01083; GCA_000729995_07530; GCA_000729995_07532; DFH23_02782; GCA_000729995_07900; clsA; gpsA; DFH23_05297; DFH23_02418
Glycerophospholipid metabolism, and Bacitracin resistance protein BacA: thiL; DFH23_03651; clsB; DFH23_08629; uppP; DFH23_07953; DFH23_07900; DFH23_01279; DFH23_01280; DFH23_01281; psd; DFH23_01291; GCA_000729995_04556; GCA_000729995_04776; DFH23_04974; DFH23_04975; GCA_000729995_06530; DFH23_00790; GCA_000729995_07251; uppP-2; DFH23_01207; DFH23_01149; DFH23_01083; GCA_000729995_07530; GCA_000729995_07532; DFH23_02782; GCA_000729995_07900; clsA; DFH23_05297
Glycerophospholipid metabolism, and Bacitracin resistance protein BacA: thiL; DFH23_03651; clsB; DFH23_08629; uppP; DFH23_07953; DFH23_07900; DFH23_01279; psd; DFH23_01291; GCA_000729995_04556; GCA_000729995_04776; DFH23_04974; DFH23_04975; GCA_000729995_06530; GCA_000729995_07251; uppP-2; DFH23_01149; DFH23_01083; GCA_000729995_07530; GCA_000729995_07532; clsA; DFH23_05297
Phospholipase D. Active site motifs., and Ether lipid metabolism: clsB; DFH23_08629; DFH23_07953; DFH23_07900; psd; DFH23_01291; GCA_000729995_04556; GCA_000729995_07251; DFH23_01149; DFH23_01083; GCA_000729995_07530; GCA_000729995_07532; clsA; DFH23_05297
Phospholipase D. Active site motifs.: clsB; DFH23_08629; GCA_000729995_04556; DFH23_01083; clsA
Cardiolipin metabolic process, and CDP-alcohol phosphatidyltransferase: psd; DFH23_01291; DFH23_01149; GCA_000729995_07530; GCA_000729995_07532
Mixed, incl. Bacitracin resistance protein BacA, and Acid phosphatase homologues: uppP; DFH23_01279; GCA_000729995_04776; DFH23_04974; DFH23_04975; GCA_000729995_06530; uppP-2
Mixed, incl. Alditol phosphate metabolic process, and GAF domain: GCA_000729995_00414; GCA_000729995_00415; GCA_000729995_00422; GCA_000729995_00423; GCA_000729995_00425; DFH23_04085; aqpZ; GCA_000729995_01295; GCA_000729995_01676; DFH23_09005; DFH23_09006; DFH23_09127; DFH23_09139; glpK; DFH23_03606; DFH23_03589; DFH23_07877; DFH23_07876; plsY; GCA_000729995_05351; aqpZ-2; DFH23_00132; DFH23_10079; gpsA; DFH23_02418
Alditol phosphate metabolic process, and Major intrinsic protein: GCA_000729995_00414; GCA_000729995_00415; GCA_000729995_00425; GCA_000729995_01295; GCA_000729995_01676; DFH23_09139; glpK; DFH23_03606; DFH23_03589; plsY; GCA_000729995_05351; aqpZ-2; gpsA
